Organism: Punica granatum
Source: MapMan bin assignment (PLAZA 5.0)

NADPH-dependent (2):
PGR004G0169, PGR102G1686

Ferredoxin-dependent (FTR) complex (3):
PGR044G1862, PGR083G2790, PGR142G2143

MapMan bin: Redox homeostasis > thiol-based redox regulation > thioredoxin reductase activities
Identifier: 10.4.1
Parent bin: Redox homeostasis > thiol-based redox regulation
Child terms with annotated genes: Redox homeostasis > thiol-based redox regulation > thioredoxin reductase activities > NADPH-dependent thioredoxin reductase (2); Redox homeostasis > thiol-based redox regulation > thioredoxin reductase activities > ferredoxin-dependent thioredoxin reductase (FTR) complex (3)
